Organism: Penicillium freii. Proteins placed by automatic annotation (unreviewed entries).

Sub-pathway: acetoacetate from (S)-3-hydroxy-3-methylglutaryl-CoA
Step 1 of 1: hydroxymethylglutaryl-CoA lyase (EC 4.1.3.4). Genes: ACN42_g7411 (A0A101MFN4), ACN42_g3952 (A0A124GS29)
  (3S)-3-hydroxy-3-methylglutaryl-CoA = acetoacetate + acetyl-CoA [RHEA:24404]

Pathway: (S)-3-hydroxy-3-methylglutaryl-CoA degradation (metabolic intermediate metabolism) in Penicillium freii.
